L-arginine biosynthesis in Collimonas fungivorans Ter331

Class: Amino-acid biosynthesis. Proteins placed by automatic annotation (unreviewed entries).

Sub-pathway: N(2)-acetyl-L-ornithine from L-glutamate
Step 1 of 4: amino-acid N-acetyltransferase (EC 2.3.1.1). Genes: argA (CFU_2971, G0ACK1)
  L-glutamate + acetyl-CoA = N-acetyl-L-glutamate + CoA + H(+) [RHEA:24292]
Step 1 of 4: amino-acid N-acetyltransferase (EC 2.3.1.1); glutamate N-acetyltransferase (EC 2.3.1.35). Genes: argJ (CFU_3930, G0ADY0)
  L-glutamate + acetyl-CoA = N-acetyl-L-glutamate + CoA + H(+) [RHEA:24292]
  N(2)-acetyl-L-ornithine + L-glutamate = N-acetyl-L-glutamate + L-ornithine [RHEA:15349]
Step 2 of 4: acetylglutamate kinase (EC 2.7.2.8). Genes: argB (CFU_4202, G0AE94)
  N-acetyl-L-glutamate + ATP = N-acetyl-L-glutamyl 5-phosphate + ADP [RHEA:14629]
Step 3 of 4: N-acetyl-gamma-glutamyl-phosphate reductase (EC 1.2.1.38). Genes: argC (CFU_3966, G0AF62)
  N-acetyl-L-glutamate 5-semialdehyde + phosphate + NADP(+) = N-acetyl-L-glutamyl 5-phosphate + NADPH + H(+) [RHEA:21588]
Step 4 of 4: acetylornithine transaminase (EC 2.6.1.11). Genes: argD (CFU_3554, G0ADB6)
  N(2)-acetyl-L-ornithine + 2-oxoglutarate = N-acetyl-L-glutamate 5-semialdehyde + L-glutamate [RHEA:18049]

Sub-pathway: carbamoyl phosphate from bicarbonate
Step 1 of 1: carbamoyl-phosphate synthase (glutamine-hydrolyzing) (EC 6.3.5.5). Genes: carA (CFU_2503, G0A968)
  hydrogencarbonate + L-glutamine + 2 ATP + H2O = carbamoyl phosphate + L-glutamate + 2 ADP + phosphate + 2 H(+) [RHEA:18633]
  L-glutamine + H2O = L-glutamate + NH4(+) [RHEA:15889]
Step 1 of 1: carbamoyl-phosphate synthase (glutamine-hydrolyzing) (EC 6.3.5.5); carbamoyl-phosphate synthase (ammonia) (EC 6.3.4.16). Genes: carB (CFU_2502, G0A967)
  hydrogencarbonate + L-glutamine + 2 ATP + H2O = carbamoyl phosphate + L-glutamate + 2 ADP + phosphate + 2 H(+) [RHEA:18633]
  hydrogencarbonate + NH4(+) + 2 ATP = carbamoyl phosphate + 2 ADP + phosphate + 2 H(+) [RHEA:18029]

Sub-pathway: L-arginine from L-ornithine and carbamoyl phosphate
Step 1 of 3: ornithine carbamoyltransferase (EC 2.1.3.3). Genes: argF (CFU_3231, G0ACV0)
  carbamoyl phosphate + L-ornithine = L-citrulline + phosphate + H(+) [RHEA:19513]
Step 2 of 3: argininosuccinate synthase (EC 6.3.4.5). Genes: argG (CFU_3232, G0ACV1)
  L-citrulline + L-aspartate + ATP = 2-(N(omega)-L-arginino)succinate + AMP + diphosphate + H(+) [RHEA:10932]
Step 3 of 3: argininosuccinate lyase (EC 4.3.2.1). Genes: argH (CFU_2935, G0ACG6)
  2-(N(omega)-L-arginino)succinate = fumarate + L-arginine [RHEA:24020]

Not placed at a step:
Other members. Genes: argG2 (CFU_2837, G0A9P0)
